EMBL GEMs Algoriphagus hitonicola DSM 19315: Lipids
Organism: Algoriphagus hitonicola DSM 19315
6 reactions and 5 genes.
The model file names no subsystems; reactions are grouped by the subsystem or pathway that their identifiers have in BiGG, VMH, KEGG or MetaCyc, so a group may be only a fragment of its pathway.

1. Acetyl CoA C acyltransferase  decanoyl CoA (ACACT5r_1), EC 2.3.1.16
   Acetyl-CoA + Decanoyl CoA <=> 3-Oxododecanoyl-CoA + CoA  (cytosol)
   Genes: WP_092790438.1

2. Acetyl CoA C acyltransferase  dodecanoyl CoA (ACACT6r_1)
   Acetyl-CoA + Dodecanoyl CoA n C120CoA <=> 3-Oxotetradecanoyl-CoA + CoA  (cytosol)
   Genes: WP_092790438.1

3. Acyl CoA dehydrogenase  2 methylbutnoyl CoA (ACOAD20), EC 1.3.99.2
   O2 + 2 2-Methylbutanoyl-CoA => 2 H2O + 2 Trans-2-Methylbut-2-enoyl-CoA  (cytosol)
   Genes: WP_092790436.1 or WP_092791534.1

4. Acyl CoA dehydrogenase  decanoyl CoA (ACOAD4_1), EC 1.1.1, 1.3.99.3
   NAD+ + Decanoyl CoA <=> Trans-Dec-2-enoyl-CoA + H+ + NADH  (cytosol)
   Genes: WP_092790404.1 or WP_092791534.1

5. Acyl CoA dehydrogenase  dodecanoyl CoA (ACOAD5_1)
   NAD+ + Dodecanoyl CoA n C120CoA <=> H+ + NADH + Trans Dodec 2 enoyl CoA  (cytosol)
   Genes: WP_092790404.1 or WP_092791534.1

6. 3 hydroxyacyl CoA dehydrogenase (HACOADr)
   NAD+ + 3-Hydroxy-2-methylpropanoate => H+ + NADH + S Methylmalonate semialdehyde  (cytosol)
   Genes: WP_092790442.1